D-mannose degradation

Organism: Nelumbo nucifera
Source: SacredlotusCyc enzyme list, placed on PMN pathways by enzyme name (computationally predicted pathway/genome database)

Reaction steps:
1. an [HPr protein]-Nπ-phospho-L-histidine [in] + D-mannopyranose [out] => D-mannopyranose 6-phosphate [in] + an [HPr]-L-histidine [in] (EC 2.7.1.191; TRANS-RXN-165; location: inner membrane (sensu Gram-negative Bacteria))
   no enzyme is linked to this step in the database
2. D-mannopyranose 6-phosphate <=> β-D-fructofuranose 6-phosphate (EC 5.3.1.8; MANNPISOM-RXN)
   enzyme: mannose-6-phosphate isomerase, encoded by LOC104602920

Genes (1): LOC104602920

Identifier: MANNCAT-PWY
Pathway class: D-Mannose-Degradation
Linked pathways: β-D-fructofuranose 6-phosphate -> glycolysis II (from fructose 6-phosphate)
Evidence in the reference record: experimental

Summary (from the reference record of this pathway):
Note: The existence of this pathway has been computationally predicted in more than one plant species. The set of predicted target species can be identified by clicking on the computer icon in the upper right corner of the pathway page and reading the CURATOR11 references. Preliminary reviews by PMN curators, based on various criteria, indicate that the pathway might be relevant in the predicted target species. Nevertheless, experimental evidence to support the existence of this pathway in these species was not found through a literature scan. General Information: There is no convincing evidence for the occurence of free mannose in plants other than during the breakdown of reserve mannans of seeds and the storage mannans of certain vegetative organs. Release of free mannose from storage polymers requires the cooperative activity of α-glycosidases, β-mannanases and β-mannosidases (for review, see ). Nevertheless, D-mannose is a common constituent of carbohydrates and glycoproteins in the cell wall. Following a study of two hexokinases (HKs) in spinach (hexokinases I and II), which were shown to have very low apparent Km values for mannose and high mannokinase activity, it was postulated that those enzymes might contribute to an apparent lack of free mannose in green leaves. In general, mannose is transported into the cell and phosphorylated by HK with an efficiency comparable to glucose. However, the metabolism of α-D-mannose 6-phosphate by either hexose phosphate isomerase (as depicted in this pathway; EC 5.3.1.8) or hexose-6-phosphate dehydrogenase is inefficient (for review, see [PMID 7827498]).
